Pathway: C5-Branched dibasic acid metabolism - Campylobacter concisus 13826
KEGG pathway cco00660
Organism: Campylobacter concisus 13826 (Prokaryotes > Bacteria > Campylobacterota > Campylobacter)
Genes are placed on KEGG's reference pathway by orthology. The organism may not use every step.
Class: Metabolism > Carbohydrate metabolism

## Isoleucine biosynthesis, pyruvate => 2-oxobutanoate (module M00535, partly present)
1) Pyruvate => (R)-2-Methylmalate. Reaction R07399. No gene is listed for this step.
2) (R)-2-Methylmalate <=> 2-Methylmaleate. (R)-2-Methylmalate <=> 2-Methylmaleate + H2O (R03896, EC 4.2.1.35). Catalysed by 3-isopropylmalate/(R)-2-methylmalate dehydratase large subunit: leuC (CCC13826_2194); 3-isopropylmalate/(R)-2-methylmalate dehydratase small subunit: leuD (CCC13826_0035).
3) 2-Methylmaleate <=> D-erythro-3-Methylmalate. 2-Methylmaleate + H2O <=> D-erythro-3-Methylmalate (R03898, EC 4.2.1.35). Catalysed by 3-isopropylmalate/(R)-2-methylmalate dehydratase large subunit: leuC; 3-isopropylmalate/(R)-2-methylmalate dehydratase small subunit: leuD.
4) D-erythro-3-Methylmalate <=> 2-Oxobutanoate. 2-Oxobutanoate + CO2 + NADH + H+ <=> D-erythro-3-Methylmalate + NAD+ (R00994, EC 1.1.1.85). Catalysed by 3-isopropylmalate dehydrogenase: leuB (CCC13826_0036).

## Further reactions
Pyruvate => (S)-2-Acetolactate. (S)-2-Acetolactate + CO2 <=> 2 Pyruvate (R00226, EC 2.2.1.6). Catalysed by acetolactate synthase I/II/III large subunit: ilvI (CCC13826_0140); acetolactate synthase I/III small subunit: ilvH (CCC13826_0139).
